Path2Models BMID000000141857: Isoquinoline alkaloid biosynthesis
Organism: Exiguobacterium sp. (strain ATCC BAA-1283 / AT1b)
3 reactions and 5 genes.
The model assigns no subsystems; reactions are grouped by the KEGG pathway of their KEGG reaction, so a group may be only a fragment of its pathway. Arrows are two-way because the pipeline did not curate directions.

1. 4-(2-Aminoethyl)-1,2-benzenediol:oxygen oxidoreductase(deaminating)(flavin-containing), EC 1.4.3.21, 1.4.3.4, 1.4.3.6, 1.4.9.2
   H2O + dopamine + dioxygen <=> 3,4-dihydroxyphenylacetaldehyde + NH4(+) + hydrogen peroxide  (intracellular)
   Genes: EAT1b_2144
   KEGG R04300

2. L-Tyrosine:oxygen oxidoreductase (deaminating), EC 1.4.3.2
   H(+) + H2O + dioxygen + L-tyrosine zwitterion <=> H(+) + NH4(+) + 3-(4-hydroxyphenyl)pyruvate + hydrogen peroxide  (intracellular)
   Genes: EAT1b_0084 or EAT1b_0093 or EAT1b_0751 or EAT1b_3021
   KEGG R00729

3. L-tyrosine:2-oxoglutarate aminotransferase, EC 2.6.1.1, 2.6.1.5, 2.6.1.57, 2.6.1.9
   2-oxoglutarate + L-tyrosine zwitterion <=> 3-(4-hydroxyphenyl)pyruvate + L-glutamate  (intracellular)
   Genes: EAT1b_0751 or EAT1b_3021 or EAT1b_0084 or EAT1b_0093
   KEGG R00734

Genes: EAT1b_2144, EAT1b_0751, EAT1b_3021, EAT1b_0084, EAT1b_0093